# Coenzyme metabolism > iron-sulfur cluster assembly machinery > plastidial SUF system > assembly phase > SUF-BCD scaffold complex

Organism: Tripterygium wilfordii
Source: MapMan bin assignment (PLAZA 5.0)

Coenzyme metabolism > iron-sulfur cluster assembly machinery > plastidial SUF system > assembly phase > SUF-BCD scaffold complex > component SUF-B (2):
TWI38G1857, TWI63G0549

Coenzyme metabolism > iron-sulfur cluster assembly machinery > plastidial SUF system > assembly phase > SUF-BCD scaffold complex > component SUF-C (1):
TWI15G0662

Coenzyme metabolism > iron-sulfur cluster assembly machinery > plastidial SUF system > assembly phase > SUF-BCD scaffold complex > component SUF-D (2):
TWI60G1370, TWI81G0082

Identifier: 7.11.1.1.1
Parent bin: Coenzyme metabolism > iron-sulfur cluster assembly machinery > plastidial SUF system > assembly phase
Child terms with annotated genes: Coenzyme metabolism > iron-sulfur cluster assembly machinery > plastidial SUF system > assembly phase > SUF-BCD scaffold complex > component SUF-B (2); Coenzyme metabolism > iron-sulfur cluster assembly machinery > plastidial SUF system > assembly phase > SUF-BCD scaffold complex > component SUF-C (1); Coenzyme metabolism > iron-sulfur cluster assembly machinery > plastidial SUF system > assembly phase > SUF-BCD scaffold complex > component SUF-D (2)
